7,8-dihydroneopterin triphosphate biosynthesis in Macleaya cordata

Class: Cofactor biosynthesis. Proteins placed by automatic annotation (unreviewed entries).

Other members. Genes: BVC80_8843g13 (A0A200PZY0)
